Organism: Zostera marina
Source: PlantRegMap
Method: promoter scan with the factor's binding motif, no further support

Genes with the motif in their promoter (534):
Zosma25g00760, Zosma19g01460, Zosma24g00920, Zosma128g00100, Zosma101g00240, Zosma18g00150, Zosma122g00740, Zosma86g00320, Zosma56g01260, Zosma76g00390, Zosma196g00470, Zosma35g00640, Zosma69g00080, Zosma146g00280, Zosma131g00040, Zosma265g00030, Zosma114g00030, Zosma82g00510, Zosma287g00150, Zosma69g00100, Zosma1024g00010, Zosma193g00250, Zosma259g00030, Zosma234g00050, Zosma40g00540,
Zosma345g00040, Zosma1g02690, Zosma317g00070, Zosma27g01510, Zosma452g00140, Zosma125g00260, Zosma310g00150, Zosma75g00470, Zosma221g00220, Zosma219g00090, Zosma65g00150, Zosma49g00980, Zosma288g00110, Zosma43g00060, Zosma146g00070, Zosma177g00350, Zosma212g00030, Zosma69g00070, Zosma38g01120, Zosma117g00350, Zosma1g00240, Zosma185g00550, Zosma26g00910, Zosma2g03130, Zosma41g00310,
Zosma196g00540, Zosma44g00090, Zosma139g00300, Zosma294g00050, Zosma58g00720, Zosma5224g00010, Zosma222g00100, Zosma135g00270, Zosma54g00720, Zosma259g00160, Zosma139g00390, Zosma70g00620, Zosma455g00020, Zosma80g00230, Zosma13g01240, Zosma270g00020, Zosma22g00900, Zosma101g00820, Zosma216g00090, Zosma169g00470, Zosma13g01160, Zosma64g00150, Zosma28g00900, Zosma18g01070, Zosma58g00730,
Zosma222g00040, Zosma207g00110, Zosma159g00520, Zosma53g00630, Zosma113g00360, Zosma304g00140, Zosma102g00040, Zosma5g00040, Zosma258g00240, Zosma40g00160, Zosma265g00310, Zosma8g01500, Zosma77g00020, Zosma166g00190, Zosma4g01010, Zosma186g00150, Zosma27g01530, Zosma392g00020, Zosma19g00710, Zosma387g00040, Zosma79g00570, Zosma137g00220, Zosma220g00050, Zosma29g01550, Zosma11g01030,
Zosma87g00330, Zosma46g00470, Zosma349g00110, Zosma112g00270, Zosma82g00070, Zosma31g01190, Zosma121g00700, Zosma88g00730, Zosma89g00160, Zosma174g00360, Zosma177g00110, Zosma44g01630, Zosma81g00940, Zosma54g00640, Zosma35g00650, Zosma185g00450, Zosma148g00200, Zosma68g00930, Zosma82g00320, Zosma107g00430, Zosma206g00100, Zosma19g01350, Zosma5g00770, Zosma101g00270, Zosma122g00730,
Zosma121g00760, Zosma231g00130, Zosma43g00070, Zosma296g00070, Zosma109g00360, Zosma85g00990, Zosma22g00100, Zosma12g00100, Zosma122g00230, Zosma52g00150, Zosma251g00110, Zosma54g00500, Zosma178g00550, Zosma122g00650, Zosma120g00340, Zosma37g00550, Zosma53g00800, Zosma48g00650, Zosma10g00190, Zosma180g00180, Zosma33g01310, Zosma17g00030, Zosma11g00070, Zosma81g00930, Zosma146g00110,
Zosma123g00050, Zosma28g00820, Zosma19g00440, Zosma393g00080, Zosma20g00890, Zosma31g01200, Zosma2g00890, Zosma103g00500, Zosma81g00630, Zosma32g00500, Zosma445g00020, Zosma9g01260, Zosma66g00650, Zosma730g00030, Zosma59g00250, Zosma2g00680, Zosma92g00810, Zosma1g03340, Zosma165g00110, Zosma8g00720, Zosma31g01010, Zosma222g00050, Zosma17g00670, Zosma39g00680, Zosma66g00620,
Zosma1g02120, Zosma400g00070, Zosma26g00090, Zosma166g00180, Zosma1249g00030, Zosma154g00490, Zosma120g00330, Zosma8g00360, Zosma42g00820, Zosma109g00500, Zosma196g00230, Zosma64g00690, Zosma116g00710, Zosma251g00120, Zosma125g00290, Zosma133g00590, Zosma137g00240, Zosma154g00260, Zosma174g00020, Zosma23g00730, Zosma386g00030, Zosma86g00070, Zosma338g00130, Zosma338g00080, Zosma256g00150,
Zosma154g00210, Zosma241g00390, Zosma1g00400, Zosma114g00990, Zosma133g00100, Zosma155g00430, Zosma72g00790, Zosma37g01360, Zosma1g03570, Zosma146g00100, Zosma26g01050, Zosma24g00960, Zosma13g00220, Zosma17g01120, Zosma55g00270, Zosma343g00030, Zosma78g00920, Zosma24g00260, Zosma120g00100, Zosma6g01830, Zosma6g01840, Zosma482g00010, Zosma208g00300, Zosma14g01430, Zosma138g00230,
Zosma70g00740, Zosma216g00050, Zosma5g02170, Zosma49g00910, Zosma211g00150, Zosma48g00340, Zosma171g00130, Zosma41g00035, Zosma37g00540, Zosma2g02510, Zosma103g00780, Zosma283g00100, Zosma22g00920, Zosma103g00770, Zosma265g00110, Zosma18g00940, Zosma175g00120, Zosma22g01190, Zosma267g00290, Zosma23g00040, Zosma99g00640, Zosma433g00010, Zosma57g00300, Zosma25g00380, Zosma37g00280,
Zosma289g00310, Zosma75g00330, Zosma109g00060, Zosma82g00530, Zosma38g00360, Zosma445g00030, Zosma196g00220, Zosma17g01110, Zosma204g00080, Zosma50g01040, Zosma38g00720, Zosma13g00180, Zosma391g00060, Zosma121g00630, Zosma246g00130, Zosma76g00640, Zosma92g00060, Zosma75g00070, Zosma81g00910, Zosma167g00170, Zosma18g01020, Zosma189g00130, Zosma82g00060, Zosma202g00130, Zosma7g00500,
Zosma209g00060, Zosma26g00110, Zosma118g00180, Zosma83g00230, Zosma215g00190, Zosma281g00050, Zosma47g00430, Zosma545g00050, Zosma324g00120, Zosma248g00340, Zosma200g00120, Zosma99g00840, Zosma199g00300, Zosma11g00790, Zosma246g00180, Zosma6g01940, Zosma306g00130, Zosma31g01000, Zosma354g00010, Zosma70g00360, Zosma209g00190, Zosma2g00160, Zosma148g00190, Zosma156g00220, Zosma21g00450,
Zosma79g00080, Zosma155g00470, Zosma77g00140, Zosma171g00180, Zosma477g00100, Zosma283g00130, Zosma24g00910, Zosma5g00760, Zosma55g00330, Zosma13g00760, Zosma21g00460, Zosma187g00080, Zosma58g00530, Zosma69g01020, Zosma33g00550, Zosma105g00500, Zosma584g00050, Zosma21g00150, Zosma166g00090, Zosma150g00190, Zosma135g00280, Zosma51g00150, Zosma475g00030, Zosma63g00080, Zosma128g00310,
Zosma30g01090, Zosma12g00140, Zosma307g00020, Zosma114g00780, Zosma25g00950, Zosma54g00840, Zosma171g00190, Zosma56g00170, Zosma107g00160, Zosma6524g00010, Zosma206g00070, Zosma204g00010, Zosma5g01700, Zosma277g00090, Zosma105g00510, Zosma179g00210, Zosma7g00870, Zosma94g00210, Zosma237g00060, Zosma438g00020, Zosma175g00060, Zosma4g01460, Zosma116g00570, Zosma154g00200, Zosma262g00010,
Zosma15g01120, Zosma26g01470, Zosma19g01470, Zosma152g00070, Zosma82g00410, Zosma38g00210, Zosma1g00120, Zosma221g00230, Zosma43g00710, Zosma6g01890, Zosma43g00140, Zosma24g00820, Zosma57g00680, Zosma21g00110, Zosma105g00070, Zosma114g00770, Zosma339g00020, Zosma44g01090, Zosma283g00060, Zosma83g00260, Zosma305g00110, Zosma38g01100, Zosma7g01520, Zosma114g00280, Zosma128g00110,
Zosma277g00100, Zosma545g00040, Zosma84g00460, Zosma283g00110, Zosma162g00030, Zosma24g01440, Zosma339g00150, Zosma401g00050, Zosma200g00130, Zosma36g00250, Zosma259g00170, Zosma88g00740, Zosma116g00770, Zosma111g00170, Zosma22g00250, Zosma222g00060, Zosma180g00010, Zosma67g00030, Zosma101g00010, Zosma79g00190, Zosma108g00220, Zosma294g00040, Zosma2g02360, Zosma376g00150, Zosma76g00140,
Zosma8g01880, Zosma1g03080, Zosma84g00470, Zosma244g00070, Zosma75g00210, Zosma160g00060, Zosma92g00020, Zosma10g00370, Zosma135g00330, Zosma221g00190, Zosma97g00750, Zosma193g00380, Zosma28g00680, Zosma186g00030, Zosma49g01090, Zosma80g00220, Zosma13g00970, Zosma83g00220, Zosma18g00970, Zosma221g00120, Zosma64g00670, Zosma16g00900, Zosma172g00430, Zosma277g00130, Zosma477g00020,
Zosma193g00190, Zosma5g01710, Zosma401g00200, Zosma24g01170, Zosma87g00770, Zosma161g00620, Zosma209g00310, Zosma53g00280, Zosma84g00370, Zosma136g00250, Zosma37g00760, Zosma174g00460, Zosma179g00180, Zosma49g00450, Zosma265g00120, Zosma10g00270, Zosma52g01350, Zosma161g00850, Zosma10g00640, Zosma162g00710, Zosma123g00450, Zosma2g03690, Zosma42g00810, Zosma278g00210, Zosma109g00070,
Zosma123g00550, Zosma173g00130, Zosma37g01350, Zosma389g00080, Zosma41g00860, Zosma203g00270, Zosma27g00630, Zosma379g00100, Zosma182g00050, Zosma50g00410, Zosma56g00950, Zosma4g00390, Zosma53g00810, Zosma24g01450, Zosma306g00080, Zosma78g00520, Zosma390g00060, Zosma289g00300, Zosma29g01530, Zosma234g00060, Zosma54g00510, Zosma85g01210, Zosma133g00370, Zosma50g00630, Zosma23g00710,
Zosma314g00090, Zosma19g00620, Zosma10g00310, Zosma41g00040, Zosma9g00250, Zosma193g00020, Zosma196g00500, Zosma69g00620, Zosma6g02040, Zosma49g00990, Zosma182g00470, Zosma82g00520, Zosma240g00160, Zosma69g00190, Zosma170g00460, Zosma99g00260, Zosma69g01010, Zosma81g00560, Zosma181g00300, Zosma44g00080, Zosma44g00690, Zosma162g00150, Zosma9g00520, Zosma372g00110, Zosma74g00790,
Zosma41g00130, Zosma122g00420, Zosma18g00980, Zosma11g00900, Zosma26g00050, Zosma38g00240, Zosma20g01020, Zosma75g00510, Zosma79g00580, Zosma96g00080, Zosma1133g00020, Zosma99g00800, Zosma120g00090, Zosma91g00750, Zosma30g01200, Zosma36g00600, Zosma105g00490, Zosma63g00060, Zosma104g00190, Zosma103g00510, Zosma118g00120, Zosma95g00550, Zosma389g00130, Zosma19g00720, Zosma345g00030,
Zosma81g01000, Zosma13g00720, Zosma111g00180, Zosma81g00190, Zosma105g00470, Zosma119g00010, Zosma48g00640, Zosma50g00920, Zosma55g00020

Regulon: Zosma44g00750 targets
